L-phenylalanine degradation in Xanthomonas theicola

Class: Amino-acid degradation. Proteins placed by automatic annotation (unreviewed entries).

Sub-pathway: acetoacetate and fumarate from L-phenylalanine
Step 1 of 6: phenylalanine 4-monooxygenase (EC 1.14.16.1). Genes: XthCFBP4691_13720 (A0A2S6ZDK2)
  (6R)-L-erythro-5,6,7,8-tetrahydrobiopterin + L-phenylalanine + O2 = (4aS,6R)-4a-hydroxy-L-erythro-5,6,7,8-tetrahydrobiopterin + L-tyrosine [RHEA:20273]
Step 4 of 6: homogentisate 1,2-dioxygenase (EC 1.13.11.5). Genes: hmgA (XthCFBP4691_06705, A0A2S6ZHA2)
  homogentisate + O2 = 4-maleylacetoacetate + H(+) [RHEA:15449]
